Riboflavin biosynthesis in Actibacterium mucosum KCTC 23349

Class: Cofactor biosynthesis. Proteins placed by automatic annotation (unreviewed entries).

Sub-pathway: 2-hydroxy-3-oxobutyl phosphate from D-ribulose 5-phosphate
Step 1 of 1: 3,4-dihydroxy-2-butanone-4-phosphate synthase (EC 4.1.99.12). Genes: ribB (ACMU_11390, A0A037ZI56)
  D-ribulose 5-phosphate = (2S)-2-hydroxy-3-oxobutyl phosphate + formate + H(+) [RHEA:18457]

Sub-pathway: 5-amino-6-(D-ribitylamino)uracil from GTP
Step 1 of 4: GTP cyclohydrolase II (EC 3.5.4.25). Genes: ribA (ACMU_02895, A0A037ZPL3)
  GTP + 4 H2O = 2,5-diamino-6-hydroxy-4-(5-phosphoribosylamino)-pyrimidine + formate + 2 phosphate + 3 H(+) [RHEA:23704]
Step 2 of 4: diaminohydroxyphosphoribosylaminopyrimidine deaminase (EC 3.5.4.26); 5-amino-6-(5-phosphoribosylamino)uracil reductase (EC 1.1.1.193). Genes: ACMU_11420 (A0A037ZFP0)
  2,5-diamino-6-hydroxy-4-(5-phosphoribosylamino)-pyrimidine + H2O + H(+) = 5-amino-6-(5-phospho-D-ribosylamino)uracil + NH4(+) [RHEA:21868]
  5-amino-6-(5-phospho-D-ribitylamino)uracil + NADP(+) = 5-amino-6-(5-phospho-D-ribosylamino)uracil + NADPH + H(+) [RHEA:17845]

Sub-pathway: riboflavin from 2-hydroxy-3-oxobutyl phosphate and 5-amino-6-(D-ribitylamino)uracil
Step 1 of 2: 6,7-dimethyl-8-ribityllumazine synthase (EC 2.5.1.78). Genes: ribH (ACMU_11385, A0A037ZGN2)
  (2S)-2-hydroxy-3-oxobutyl phosphate + 5-amino-6-(D-ribitylamino)uracil = 6,7-dimethyl-8-(1-D-ribityl)lumazine + phosphate + 2 H2O + H(+) [RHEA:26152]
